Disease: Congenital Pulmonary Lymphangiectasia
Species: Mus musculus
Database: Rat Genome Database disease ontology annotations
Identifier: DOID:9006458
Synonyms: CPL; pulmonary cystic lymphangiectasis; pulmonary lymphangiectasia; pulmonary lymphangiomatosis
Parent terms: is a lung disease; is a Lymphangiectasis
Evidence codes: ISO sequence orthology

Genes annotated directly (1):
- Abca3 (ATP-binding cassette, sub-family A member 3): ISO from ClinVar PMID:25741868
